Organism: Tistlia consotensis USBA 355. Proteins placed by automatic annotation (unreviewed entries).

Sub-pathway: sn-glycerol 3-phosphate from glycerol
Step 1 of 1: glycerol kinase (EC 2.7.1.30). Genes: glpK (SAMN05428998_106181, A0A1Y6BMR4)
  glycerol + ATP = sn-glycerol 3-phosphate + ADP + H(+) [RHEA:21644]

Pathway: glycerol degradation via glycerol kinase pathway (polyol metabolism) in Tistlia consotensis USBA 355.
